Myo-inositol biosynthesis in Daphnia magna

Class: Polyol metabolism. Proteins placed by automatic annotation (unreviewed entries).

Sub-pathway: myo-inositol from D-glucose 6-phosphate
Step 1 of 2: inositol-3-phosphate synthase (EC 5.5.1.4). Genes: APZ42_018913 (A0A164YXA8)
  D-glucose 6-phosphate = 1D-myo-inositol 3-phosphate [RHEA:10716]
Step 2 of 2: inositol-phosphate phosphatase (EC 3.1.3.25). Genes: APZ42_011808 (A0A0P5TR53)
  a myo-inositol phosphate + H2O = myo-inositol + phosphate [RHEA:24056]
